A KEGG organism pathway
Organism: Campylobacter porcelli (Prokaryotes > Bacteria > Campylobacterota > Campylobacter)
The steps and any description are KEGG's general ones. This genome's genes are matched to them by orthology.

Interactions and regulation (reference wiring, genes placed by orthology):
- Orthophosphate is linked to CSUIS_0075 [phoR] (relation type not given).
- CSUIS_0075 [phoR] activates CSUIS_0074 [phoB1] by phosphorylation.
- The complex of cheA + CSUIS_1261 [mcp] + cheW activates cheY, cheB' and cheV by phosphorylation.
- cheB' inhibits CSUIS_1261 [mcp] by demethylation.
- cheR activates CSUIS_1261 [mcp] by methylation.

Genes:
- ccoN (CSUIS_0411): cytochrome c oxidase cbb3-type subunit I [K00404; EC 7.1.1.9]
- ccoO (CSUIS_0412): cytochrome c oxidase cbb3-type subunit II [K00405]
- ccoP (CSUIS_0414): cytochrome c oxidase cbb3-type subunit III [K00406]
- ccoQ (CSUIS_0413): cytochrome c oxidase cbb3-type subunit IV [K00407]
- petA (CSUIS_0211): ubiquinol-cytochrome c reductase iron-sulfur subunit [K00411; EC 7.1.1.8]
- petB (CSUIS_0212): ubiquinol-cytochrome c reductase cytochrome b subunit [K00412]
- petC (CSUIS_0213): ubiquinol-cytochrome c reductase cytochrome c1 subunit [K00413]
- cheR (CSUIS_0715): chemotaxis protein methyltransferase CheR [K00575; EC 2.1.1.80]
- glnD (CSUIS_0268): [protein-PII] uridylyltransferase [K00990; EC 2.7.7.59]
- CSUIS_1547: UDP-N-acetylglucosamine 2-epimerase (non-hydrolysing) [K01791; EC 5.1.3.14]
- glnA (CSUIS_0890): glutamine synthetase [K01915; EC 6.3.1.2]
- pstS (CSUIS_0070): phosphate transport system substrate-binding protein [K02040]
- dnaA (CSUIS_0001): chromosomal replication initiator protein [K02313]
- fliA (CSUIS_1376): RNA polymerase sigma factor FliA [K02405]
- fla1 (CSUIS_0076): flagellin [K02406]
- fla2 (CSUIS_0453): flagellin [K02406]
- fla3 (CSUIS_0514): flagellin [K02406]
- flaC (CSUIS_1015): flagellin [K02406]
- fla4 (CSUIS_1117): flagellin [K02406]
- fla5 (CSUIS_1201): flagellin [K02406]
- fla6 (CSUIS_1388): flagellin [K02406]
- fla7 (CSUIS_1540): flagellin [K02406]
- motA (CSUIS_1415): chemotaxis protein MotA [K02556]
- rpoN (CSUIS_0838): RNA polymerase sigma-54 factor [K03092]
- CSUIS_1261: Cache sensor-containing MCP-domain signal transduction protein [K03406]
- cheA (CSUIS_0239): two-component system, chemotaxis family, sensor kinase CheA [K03407; EC 2.7.13.3]
- cheW (CSUIS_0240): purine-binding chemotaxis protein CheW [K03408]
- cheB' (CSUIS_0716): two-component system, chemotaxis family, protein-glutamate methylesterase/glutaminase [K03412; EC 3.1.1.61, 3.5.1.44]
- cheY (CSUIS_1209): two-component system, chemotaxis family, chemotaxis protein CheY [K03413]
- cheV (CSUIS_0238): two-component system, chemotaxis family, chemotaxis protein CheV [K03415]
- csrA (CSUIS_0851): carbon storage regulator [K03563]
- hydC (CSUIS_1176): Ni/Fe-hydrogenase 1 B-type cytochrome subunit [K03620]
- htrA (CSUIS_0964): serine protease Do [K04771; EC 3.4.21.107]
- CSUIS_0075: two-component system, OmpR family, phosphate regulon sensor histidine kinase PhoR [K07636; EC 2.7.13.3]
- CSUIS_0074: two-component system, OmpR family, alkaline phosphatase synthesis response regulator PhoP [K07658]
- cccA (CSUIS_1229): cytochrome c [K08738]
- dctA (CSUIS_1522): aerobic C4-dicarboxylate transport protein [K11103]
- CSUIS_1652: low molecular weight protein-tyrosine phosphatase [K25307; EC 3.1.3.48]

The pathway described above: Two-component system - Campylobacter porcelli
KEGG pathway camy02020
Class: Environmental Information Processing > Signal transduction
